L-glutamate degradation via mesaconate pathway in Prevotella koreensis

Class: Amino-acid degradation. Proteins placed by automatic annotation (unreviewed entries).

Sub-pathway: acetate and pyruvate from L-glutamate
Step 1 of 4: methylaspartate mutase (EC 5.4.99.1). Genes: glmE (EHV08_06760, A0A3S0RAP4), glmS (EHV08_06750, A0A432LKX1)
  (2S,3S)-3-methyl-L-aspartate = L-glutamate [RHEA:12857]
Step 2 of 4: methylaspartate ammonia-lyase (EC 4.3.1.2). Genes: EHV08_06765 (A0A3S0RAT2)
  (2S,3S)-3-methyl-L-aspartate = mesaconate + NH4(+) [RHEA:12829]
